A KEGG organism pathway
Organism: Cygnus atratus (black swan) (Eukaryotes > Animals > Birds > Anseriformes)
The steps and any description are KEGG's general ones. This genome's genes are matched to them by orthology.

[Interactions and regulation (reference wiring, genes placed by orthology)]
* PTCH1/PTCH2 inhibits SMO.
* GPR161 activates 3',5'-Cyclic AMP.
* 3',5'-Cyclic AMP activates PRKACB.
* PRKACB binds CSNK1A1 group (CSNK1A1, CSNK1G1, CSNK1G3, CSNK1G2, CSNK1D, CSNK1E) and GSK3B.
* PRKACB activates GLI1/GLI2/GLI3 by phosphorylation.
* GLI1/GLI2/GLI3 binds SUFU and KIF7.
* IHH/DHH/SHH binds DISP1.
* HHATL inhibits HHAT.
* IQCE binds the complex of EFCAB7 + EVC/EVC2.
* The complex of ARRB1 + KIF3A activates GLI1/GLI2/GLI3.
* KIF3A binds ARRB1.
* ARRB1 binds GPR161.
* HHIP inhibits IHH/DHH/SHH.
* IHH/DHH/SHH activates PTCH1/PTCH2 and GAS1 group (GAS1, LRP2, BOC, CDON).
* PTCH1/PTCH2 binds GAS1 group.
* MGRN1 inhibits SMO.
* MOSMO inhibits SMO.
* EVC/EVC2 binds SMO.
* SMO inhibits PRKACB.
* SMO binds ARRB1.
* GRK2/GRK3 binds CSNK1A1 group.
* GRK2/GRK3 activates SMO.
* CSNK1A1 group activates SMO by phosphorylation.
* GLI1/GLI2/GLI3 represses expression of GLI1/GLI2/GLI3, PTCH1/PTCH2, HHIP, CCND1/CCND2 and BCL2.
* CUL1 binds BTRC/FBXW11.
* The complex of CUL1 + BTRC/FBXW11 ubiquitinates GLI1/GLI2/GLI3.
* SMURF2/SMURF1 ubiquitinates PTCH1/PTCH2.
* The complex of CUL3 + SPOPL/SPOP ubiquitinates SUFU.
* CUL3 binds SPOPL/SPOP.
* The complex of SPOPL/SPOP + CUL3 ubiquitinates GLI1/GLI2/GLI3.
* GLI1/GLI2/GLI3 induces expression of GLI1/GLI2/GLI3, PTCH1/PTCH2, HHIP, CCND1/CCND2 and BCL2.

[Genes]
* GRK2 (118244738): beta-adrenergic receptor kinase 1 [K00910; EC 2.7.11.15]
* GRK3 (118257635): beta-adrenergic receptor kinase 2 [K00910; EC 2.7.11.15]
* BCL2 (118250974): apoptosis regulator Bcl-2 [K02161]
* GSK3B (118244932): glycogen synthase kinase-3 beta isoform X1 [K03083; EC 2.7.11.26]
* CUL1 (118250932): cullin-1 [K03347]
* BTRC (118248650): F-box/WD repeat-containing protein 1A isoform X1 [K03362]
* FBXW11 (118256132): F-box/WD repeat-containing protein 11 isoform X1 [K03362]
* CUL3 (118247212): cullin-3 [K03869]
* PRKACB (118243752): cAMP-dependent protein kinase catalytic subunit beta isoform X2 [K04345; EC 2.7.11.11]
* ARRB1 (118260834): beta-arrestin-1 [K04439]
* CCND1 (118250840): G1/S-specific cyclin-D1 [K04503]
* SMURF2 (118254022): E3 ubiquitin-protein ligase SMURF2 [K04678; EC 2.3.2.26]
* SMURF1 (118256490): E3 ubiquitin-protein ligase SMURF1 isoform X1 [K04678; EC 2.3.2.26]
* PTCH1 (118257382): patched 1 [K06225]
* SMO (118260791): smoothened homolog [K06226]
* SUFU (118248623): suppressor of fused [K06229]
* GLI3 (118250921): zinc finger protein GLI3 [K06230]
* HHIP (118249469): hedgehog interacting protein [K06231]
* GAS1 (118257370): growth arrest-specific 1 [K06232]
* LRP2 (118259337): low density lipoprotein-related protein 2 [K06233]
* GPR161 (118245102): G-protein coupled receptor 161 isoform X1 [K08439]
* CSNK1A1 (118256724): casein kinase I isoform X1 [K08957; EC 2.7.11.1]
* CSNK1G1 (118258099): casein kinase I [K08958; EC 2.7.11.1]
* CSNK1G3 (118258309): casein kinase I isoform X1 [K08958; EC 2.7.11.1]
* CSNK1G2 (118259841): casein kinase I isoform X1 [K08958; EC 2.7.11.1]
* CSNK1D (118259234): casein kinase I isoform X1 [K08959; EC 2.7.11.1]
* CSNK1E (118250677): casein kinase I [K08960; EC 2.7.11.1]
* CCND2 (118247742): G1/S-specific cyclin-D2 [K10151]
* KIF3A (118254937): kinesin-like protein KIF3A isoform X3 [K10394]
* SPOPL (118252583): speckle-type POZ protein [K10523]
* SPOP (118259161): speckle-type POZ protein [K10523]
* MGRN1 (118249097): E3 ubiquitin-protein ligase MGRN1 isoform X1 [K10604; EC 2.3.2.27]
* PTCH2 (118243436): patched 2 [K11101]
* SHH (118260147): sonic hedgehog [K11988]
* IHH (118252631): indian hedgehog [K11989]
* DHH (118261348): desert hedgehog [K11990]
* GLI1 (118260174): zinc finger protein GLI1 [K16797]
* GLI2 (118259909): zinc finger protein GLI2 [K16798]
* KIF7 (118251927): kinesin-like protein KIF7 isoform X1 [K18806]
* EVC (118248388): ellis van creveld syndrome protein 1 [K19605]
* EVC2 (118248389): ellis van creveld syndrome protein 2 [K19608]
* BOC (118244964): brother of CDO isoform X2 [K20020]
* CDON (118252463): cell adhesion molecule-related/down-regulated by oncogenes [K20033]
* MOSMO (118249056): modulator of smoothened protein [K23663]
* EFCAB7 (118256947): EF-hand calcium-binding domain-containing protein 7 [K23852]
* IQCE (118249269): IQ domain-contaning protein E [K24677]
* HHAT (118254537): protein-cysteine N-palmitoyltransferase HHAT [K24678; EC 2.3.1.-]
* HHATL (118251854): protein-cysteine N-palmitoyltransferase HHAT-like protein [K24679]
* DISP1 (118255226): protein dispatched 1 [K24680]
* SCUBE2 (118249933): signal peptide, CUB and EGF-like domain-containing protein 2 [K24706]

Name of this pathway: Hedgehog signaling pathway - Cygnus atratus (black swan)
KEGG pathway cata04340
Class: Environmental Information Processing > Signal transduction
